A KEGG organism pathway
Organism: Candidatus Uabimicrobium helgolandensis (Prokaryotes > Bacteria > Planctomycetota > Uabimicrobium)
Projected from a reference pathway through KEGG orthologs, so not all of it need apply to this organism.

Reaction sequence 1
(1) UDP-glucose => UDP-glucuronate. UDP-glucose + H2O + 2 NAD+ <=> UDP-glucuronate + 2 NADH + 2 H+ (R00286, EC 1.1.1.22). Catalysed by UDPglucose 6-dehydrogenase: UABHE_006256.
(2) UDP-glucuronate <=> UDP-D-galacturonate (R01385, EC 5.1.3.6). Catalysed by UDP-glucuronate 4-epimerase: UABHE_003171.

Reaction sequence 2 (genes listed for only part of it)
(1) alpha-D-Glucose => alpha-D-Glucose 6-phosphate. ATP + alpha-D-Glucose <=> ADP + alpha-D-Glucose 6-phosphate (R01786, EC 2.7.1.2). Catalysed by glucokinase: UABHE_002661.
(2) alpha-D-Glucose 6-phosphate <=> D-Glucose 1-phosphate. D-Glucose 1-phosphate <=> alpha-D-Glucose 6-phosphate (R00959, EC 5.4.2.2). Catalysed by phosphomannomutase / phosphoglucomutase: UABHE_001311.
(3) D-Glucose 1-phosphate <=> UDP-glucose. Reaction R00289. No gene is listed for this step.

Reaction sequence 3 (genes listed for only part of it)
(1) D-Mannose => D-Mannose 6-phosphate. Reaction R01326. No gene is listed for this step.
(2) D-Mannose 6-phosphate <=> D-Mannose 1-phosphate (R01818, EC 5.4.2.8). Catalysed by phosphomannomutase / phosphoglucomutase: UABHE_001311.
(3) D-Mannose 1-phosphate <=> GDP-mannose. GTP + D-Mannose 1-phosphate <=> Diphosphate + GDP-mannose (R00885, EC 2.7.7.13). Catalysed by mannose-1-phosphate guanylyltransferase: UABHE_004780.

Further reactions
- UDP-N-acetyl-alpha-D-glucosamine => UDP-N-acetyl-3-(1-carboxyvinyl)-D-glucosamine. Phosphoenolpyruvate + UDP-N-acetyl-alpha-D-glucosamine <=> UDP-N-acetyl-3-(1-carboxyvinyl)-D-glucosamine + Orthophosphate (R00660, EC 2.5.1.7). Catalysed by UDP-N-acetylglucosamine 1-carboxyvinyltransferase: murA (UABHE_006002).
- UDP-N-acetyl-3-(1-carboxyvinyl)-D-glucosamine => UDP-N-acetylmuramate. UDP-N-acetylmuramate + NAD+ <=> UDP-N-acetyl-3-(1-carboxyvinyl)-D-glucosamine + NADH + H+ (R03191, EC 1.3.1.98). Catalysed by UDP-N-acetylmuramate dehydrogenase: murB (UABHE_005153).
- UDP-N-acetyl-3-(1-carboxyvinyl)-D-glucosamine => UDP-N-acetylmuramate. UDP-N-acetylmuramate + NADP+ <=> UDP-N-acetyl-3-(1-carboxyvinyl)-D-glucosamine + NADPH + H+ (R03192, EC 1.3.1.98). Catalysed by UDP-N-acetylmuramate dehydrogenase: murB.
- 1,6-Anhydro-N-acetyl-beta-muramate => N-Acetylmuramic acid 6-phosphate. ATP + 1,6-Anhydro-N-acetyl-beta-muramate + H2O <=> ADP + N-Acetylmuramic acid 6-phosphate (R12755, EC 2.7.1.170). Catalysed by anhydro-N-acetylmuramic acid kinase: UABHE_004510.
- UDP-glucose <=> UDP-alpha-D-galactose (R00291, EC 5.1.3.2). Catalysed by UDP-glucose 4-epimerase: UABHE_001315, UABHE_005861, galE (UABHE_006461).
- D-Glucosamine 6-phosphate => D-Fructose 6-phosphate. D-Glucosamine 6-phosphate + H2O <=> D-Fructose 6-phosphate + Ammonia (R00765, EC 3.5.99.6). Catalysed by glucosamine-6-phosphate deaminase: nagB (UABHE_004902).
- UDP-N-acetyl-alpha-D-glucosamine <=> UDP-N-acetyl-D-mannosamine (R00420, EC 5.1.3.14). Catalysed by UDP-N-acetylglucosamine 2-epimerase (non-hydrolysing): wecB (UABHE_002859).
- Chitobiose => N-Acetyl-D-glucosamine. Chitobiose + H2O <=> 2 N-Acetyl-D-glucosamine (R00022, EC 3.2.1.52). Catalysed by beta-N-acetylhexosaminidase: nagZ (UABHE_004761).
- N-Acetylmuramic acid 6-phosphate <=> N-Acetyl-D-glucosamine 6-phosphate. (R)-Lactate + N-Acetyl-D-glucosamine 6-phosphate <=> N-Acetylmuramic acid 6-phosphate + H2O (R08555, EC 4.2.1.126). Catalysed by N-acetylmuramic acid 6-phosphate etherase: murQ (UABHE_004509).
- alpha-D-Glucose 6-phosphate <=> beta-D-Fructose 6-phosphate (R02740, EC 5.3.1.9). Catalysed by transaldolase / glucose-6-phosphate isomerase: UABHE_000884.
- alpha-D-Glucose 6-phosphate <=> D-Fructose 6-phosphate (R13199, EC 5.3.1.9). Catalysed by transaldolase / glucose-6-phosphate isomerase: UABHE_000884.
- D-Glucose 1-phosphate <=> ADP-glucose. ATP + D-Glucose 1-phosphate <=> Diphosphate + ADP-glucose (R00948, EC 2.7.7.27). Catalysed by glucose-1-phosphate adenylyltransferase: UABHE_006687.
- D-Glucose 1-phosphate => dTDP-glucose. dTTP + D-Glucose 1-phosphate <=> Diphosphate + dTDP-glucose (R02328, EC 2.7.7.24). Catalysed by glucose-1-phosphate thymidylyltransferase: rfbA (UABHE_005514).
- GDP-mannose <=> GDP-L-galactose (R00889, EC 5.1.3.18). Catalysed by GDP-D-mannose 3', 5'-epimerase: UABHE_006222.
- GDP-mannose <=> GDP-L-gulose (R07672, EC 5.1.3.18). Catalysed by GDP-D-mannose 3', 5'-epimerase: UABHE_006222.

This pathway is Amino sugar and nucleotide sugar metabolism - Candidatus Uabimicrobium helgolandensis.
KEGG pathway uhl00520
Class: Metabolism > Glycan biosynthesis and metabolism

Modules complete in this genome
- UDP-GlcA/GalA biosynthesis, UDP-Glc => UDP-GlcA => UDP-GalA (M00999)
